Organism: Sphingobium vermicomposti. Proteins placed by automatic annotation (unreviewed entries).

Member: cytochrome-c oxidase (EC 7.1.1.9). Genes: FHS54_000681 (A0A846M1C5), FHS54_000384 (A0A846MCD2)
  4 Fe(II)-[cytochrome c] + O2 + 8 H(+)(in) = 4 Fe(III)-[cytochrome c] + 2 H2O + 4 H(+)(out) [RHEA:11436]
Other members. Genes: FHS54_000387 (A0A846M2Z5)

Pathway: oxidative phosphorylation (energy metabolism) in Sphingobium vermicomposti.
